Organism: Malus domestica
Source: MapMan bin assignment (PLAZA 5.0)

Genes assigned to this bin (3):
- MD00G1108200
- MD03G1163800
- MD11G1176300

MapMan bin: Protein homeostasis > ubiquitin-proteasome system > ubiquitin-fold protein deconjugation > RUB deconjugation > COP9 signalosome complex > component CSN2
Identifier: 19.2.3.3.1.2
Parent bin: Protein homeostasis > ubiquitin-proteasome system > ubiquitin-fold protein deconjugation > RUB deconjugation > COP9 signalosome complex
